A KEGG organism pathway
Organism: Sugiyamaella lignohabitans (Eukaryotes > Fungi > Ascomycetes > Dipodascomycetes)
Derived from the reference map by orthology, which does not show that the pathway is active here.

## Reactions
- (3S)-3-Hydroxyadipyl-CoA => 3-Oxoadipyl-CoA. (3S)-3-Hydroxyadipyl-CoA + NAD+ <=> 3-Oxoadipyl-CoA + NADH + H+ (R06941, EC 1.1.1.157). Catalysed by 3-hydroxybutyryl-CoA dehydrogenase: AWJ20_5203.
- Phenylacetic acid => 2-Hydroxyphenylacetate. Phenylacetic acid + [Reduced NADPH---hemoprotein reductase] + Oxygen <=> 2-Hydroxyphenylacetate + [Oxidized NADPH---hemoprotein reductase] + H2O (R05487, EC 1.14.14.54). Catalysed by phenylacetate 2-hydroxylase: AWJ20_2948.
- Phenylpyruvate <=> L-Phenylalanine. L-Phenylalanine + 2-Oxoglutarate <=> Phenylpyruvate + L-Glutamate (R00694, EC 2.6.1.1, 2.6.1.5, 2.6.1.57, 2.6.1.9). Catalysed by histidinol-phosphate aminotransferase: HIS5 (AWJ20_1186); aromatic amino acid aminotransferase I / 2-aminoadipate transaminase: ARO8 (AWJ20_1088); aspartate aminotransferase, mitochondrial: AAT2 (AWJ20_5323).
- Phenylpyruvate => 2-Hydroxyphenylacetate. Phenylpyruvate + Oxygen <=> 2-Hydroxyphenylacetate + CO2 (R01372, EC 1.13.11.27). Catalysed by 4-hydroxyphenylpyruvate dioxygenase: AWJ20_1597.
- 2-Phenylacetamide => Phenylacetic acid. 2-Phenylacetamide + H2O <=> Phenylacetic acid + Ammonia (R02540, EC 3.5.1.4). Catalysed by amidase: AMD2 (AWJ20_2273), AMD2 (AWJ20_4324), AMD2 (AWJ20_5020).
- Phenethylamine <=> Phenylacetaldehyde. Phenethylamine + Oxygen + H2O <=> Phenylacetaldehyde + Ammonia + Hydrogen peroxide (R02613, EC 1.4.3.21). Catalysed by primary-amine oxidase: AMO2 (AWJ20_132), AMO2 (AWJ20_1415), AWJ20_2943.

Name of this pathway: Phenylalanine metabolism - Sugiyamaella lignohabitans
KEGG pathway slb00360
Class: Metabolism > Amino acid metabolism
